Organism: Proteus vulgaris. Proteins placed by automatic annotation (unreviewed entries).

Member: apolipoprotein N-acyltransferase (EC 2.3.1.269). Genes: lnt (GTH24_05060, A0A6G6SFH8)
  N-terminal S-1,2-diacyl-sn-glyceryl-L-cysteinyl-[lipoprotein] + a glycerophospholipid = N-acyl-S-1,2-diacyl-sn-glyceryl-L-cysteinyl-[lipoprotein] + a 2-acyl-sn-glycero-3-phospholipid + H(+) [RHEA:48228]

Pathway: lipoprotein biosynthesis (N-acyl transfer) (protein modification) in Proteus vulgaris.
